Organism: Panicum hallii
Source: MapMan bin assignment (PLAZA 5.0)

Genes assigned to this bin (3):
- Pahal.1G282200
- Pahal.9G459400
- Pahal.9G567900

MapMan bin: Phytohormone action > gibberellin > perception and signal transduction > substrate adaptor of SCF ubiquitin ligase (SLY)
Identifier: 11.6.2.3
Parent bin: Phytohormone action > gibberellin > perception and signal transduction
